L-arginine degradation via AST pathway in Caballeronia calidae

Class: Amino-acid degradation. Proteins placed by automatic annotation (unreviewed entries).

Sub-pathway: L-glutamate and succinate from L-arginine
Step 2 of 5: N-succinylarginine dihydrolase (EC 3.5.3.23). Genes: astB (AWB78_03695, A0A158CAM4)
  N(2)-succinyl-L-arginine + 2 H2O + 2 H(+) = N(2)-succinyl-L-ornithine + 2 NH4(+) + CO2 [RHEA:19533]
Step 4 of 5: succinylglutamate-semialdehyde dehydrogenase (EC 1.2.1.71). Genes: astD (AWB78_03694, A0A158CAM7)
  N-succinyl-L-glutamate 5-semialdehyde + NAD(+) + H2O = N-succinyl-L-glutamate + NADH + 2 H(+) [RHEA:10812]
Step 5 of 5: succinylglutamate desuccinylase (EC 3.5.1.96). Genes: astE (AWB78_03696, A0A158CCU8)
  N-succinyl-L-glutamate + H2O = L-glutamate + succinate [RHEA:15169]
